Organism: Citrus clementina
Source: MapMan bin assignment (PLAZA 5.0)

Genes assigned to this bin (5):
- LOC18036358 (TOM1-like protein 5)
- LOC18038833 (TOM1-like protein 6)
- LOC18042983 (TOM1-like protein 3)
- LOC18049017 (TOM1-like protein 1)
- LOC18054907 (TOM1-like protein 9)

MapMan bin: Vesicle trafficking > endocytic trafficking > ubiquitylated cargo adaptation > ubiquitin adaptor protein (TOL)
Identifier: 22.4.3.1
Parent bin: Vesicle trafficking > endocytic trafficking > ubiquitylated cargo adaptation
